RNA biosynthesis > RNA polymerase II-dependent transcription > transcription co-activation > TFIId complex > component TAF2
Lonicera japonica, MapMan bin assignment (PLAZA 5.0)

Identifier: 15.3.4.2.3
Parent bin: RNA biosynthesis > RNA polymerase II-dependent transcription > transcription co-activation > TFIId complex

Genes assigned to this bin (3):
- Lj9A432G69
- Lj9A432T73
- Lj9P432G41
